Organism: Profundibacter amoris BAR1, genome GCF_003544895.1 (Alphaproteobacteria); 4 of 13 orthologous groups of one pathway present.

- GadA, Aspartate 1-decarboxylase (COG0076; EC 4.1.1.11): BAR1_RS07255 (WP_118942401.1, 460 aa), BAR1_RS13630 (WP_118943529.1, 469 aa)
  L-aspartate + H(+) = beta-alanine + CO2
- CoaBC, Phosphopantothenoylcysteine synthetase (COG0452; EC 4.1.1.36;EC 6.3.2.5): BAR1_RS14940 (WP_118943766.1, 398 aa)
  N-[(R)-4-phosphopantothenoyl]-L-cysteine + H(+) = (R)-4'-phosphopantetheine + CO2; (R)-4'-phosphopantothenate + L-cysteine + CTP = N-[(R)-4-phosphopantothenoyl]-L-cysteine + CMP + diphosphate + H(+)
- CoaD, Phosphopantetheine adenylyltransferase (COG0669; EC 2.7.7.3): BAR1_RS10075 (WP_118942901.1, 163 aa)
  (R)-4'-phosphopantetheine + ATP + H(+) = 3'-dephospho-CoA + diphosphate
- CoaE, Dephospho-CoA kinase (COG0237; EC 2.7.1.24): BAR1_RS17395 (WP_118944199.1, 195 aa)
  3'-dephospho-CoA + ATP = ADP + CoA + H(+)
Not found in this genome: PanB (COG0413), PanE (COG1893), PanD (COG0853), PanC (COG0414), aPPS (COG1701), CoaA (COG1072), PanK (COG5146), PoK (COG1829), CAB4 (COG1019)

Pathway or system: Pantothenate/CoA biosynthesis.
